Organism: Aspergillus sergii. Proteins placed by automatic annotation (unreviewed entries).

Member: sulfate adenylyltransferase (EC 2.7.7.4); adenylyl-sulfate kinase (EC 2.7.1.25). Genes: MET3 (BDV39DRAFT_182717, A0A5N6WUM3)
  sulfate + ATP + H(+) = adenosine 5'-phosphosulfate + diphosphate [RHEA:18133]
  adenosine 5'-phosphosulfate + ATP = 3'-phosphoadenylyl sulfate + ADP + H(+) [RHEA:24152]

Pathway: sulfate assimilation (sulfur metabolism) in Aspergillus sergii.
